Pathway: Chloroalkane and chloroalkene degradation - Paenarthrobacter ilicis
KEGG pathway pil00625
Organism: Paenarthrobacter ilicis (Prokaryotes > Bacteria > Actinomycetota > Paenarthrobacter)
Derived from the reference map by orthology, which does not show that the pathway is active here.
Only part of this genome's gene assignments is listed here.
Class: Metabolism > Xenobiotics biodegradation and metabolism

## Reactions
Formaldehyde => Formate. Formaldehyde + NAD+ + H2O <=> Formate + NADH + H+ (R00604, EC 1.2.1.46). Catalysed by glutathione-independent formaldehyde dehydrogenase: fdhA (GMCHHGAN_000424).
